Clusters of the STRING functional association network
Organism: Dinothrombium tinctorium

CD36 family, and LDL remodeling: B4U79_15129 (Protein croquemort-like protein); B4U79_06232 (Lysosome membrane protein 2-like isoform X1); B4U79_14876 (Platelet glycoprotein 4-like protein); B4U79_05457 (Transferrin-like protein); B4U79_06098 (Scavenger receptor class B member 1-like protein); B4U79_11311 (Platelet glycoprotein 4-like isoform X2); B4U79_17485 (Apolipophorins-like protein); B4U79_08151 (Scavenger receptor class B member 1-like protein); B4U79_15893 (Platelet glycoprotein 4-like protein); B4U79_02743 (Lysosome membrane protein 2-like protein); B4U79_15688 (Lysosome membrane protein 2-like protein); B4U79_01847 (Transferrin-like protein); B4U79_05750 (Scavenger receptor class B member 1-like protein); B4U79_08235 (Lysosome membrane protein 2-like protein); B4U79_09054 (CD36-like protein 1); B4U79_12139 (Scavenger receptor class B member 1-like protein); B4U79_07307 (Lysosome membrane protein 2-like protein); B4U79_12684 (Scavenger receptor class B member 1-like protein); B4U79_04334 (Scavenger receptor class B member 1-like protein); B4U79_10013 (Protein croquemort-like protein); B4U79_16484 (Apolipophorins-like protein); B4U79_09480 (Lysozyme-like protein); B4U79_03869 (Lysosome membrane protein 2-like protein); B4U79_13181 (Scavenger receptor class B member 1-like protein); B4U79_09130 (Scavenger receptor class B member 1-like protein); B4U79_08234 (Scavenger receptor class B member 1-like protein); B4U79_03836 (Vitellogenin domain-containing protein); B4U79_17456 (Apolipophorins-like protein); B4U79_01871 (Lysosome membrane protein 2-like protein); B4U79_08965 (Lysosome membrane protein 2-like protein); B4U79_03971 (Scavenger receptor class B member 1-like protein); B4U79_17190 (Apolipophorins-like protein); B4U79_03492 (Replication factor C subunit 5-like protein)
CD36 family, and LDL remodeling: B4U79_15129 (Protein croquemort-like protein); B4U79_06232 (Lysosome membrane protein 2-like isoform X1); B4U79_14876 (Platelet glycoprotein 4-like protein); B4U79_05457 (Transferrin-like protein); B4U79_06098 (Scavenger receptor class B member 1-like protein); B4U79_11311 (Platelet glycoprotein 4-like isoform X2); B4U79_17485 (Apolipophorins-like protein); B4U79_15893 (Platelet glycoprotein 4-like protein); B4U79_02743 (Lysosome membrane protein 2-like protein); B4U79_15688 (Lysosome membrane protein 2-like protein); B4U79_01847 (Transferrin-like protein); B4U79_05750 (Scavenger receptor class B member 1-like protein); B4U79_09054 (CD36-like protein 1); B4U79_12139 (Scavenger receptor class B member 1-like protein); B4U79_12684 (Scavenger receptor class B member 1-like protein); B4U79_04334 (Scavenger receptor class B member 1-like protein); B4U79_10013 (Protein croquemort-like protein); B4U79_16484 (Apolipophorins-like protein); B4U79_09480 (Lysozyme-like protein); B4U79_03869 (Lysosome membrane protein 2-like protein); B4U79_13181 (Scavenger receptor class B member 1-like protein); B4U79_03836 (Vitellogenin domain-containing protein); B4U79_17456 (Apolipophorins-like protein); B4U79_01871 (Lysosome membrane protein 2-like protein); B4U79_08965 (Lysosome membrane protein 2-like protein); B4U79_03971 (Scavenger receptor class B member 1-like protein); B4U79_17190 (Apolipophorins-like protein); B4U79_03492 (Replication factor C subunit 5-like protein)
CD36 family, and LDL remodeling: B4U79_06232 (Lysosome membrane protein 2-like isoform X1); B4U79_14876 (Platelet glycoprotein 4-like protein); B4U79_05457 (Transferrin-like protein); B4U79_06098 (Scavenger receptor class B member 1-like protein); B4U79_17485 (Apolipophorins-like protein); B4U79_15893 (Platelet glycoprotein 4-like protein); B4U79_02743 (Lysosome membrane protein 2-like protein); B4U79_01847 (Transferrin-like protein); B4U79_05750 (Scavenger receptor class B member 1-like protein); B4U79_09054 (CD36-like protein 1); B4U79_12139 (Scavenger receptor class B member 1-like protein); B4U79_12684 (Scavenger receptor class B member 1-like protein); B4U79_04334 (Scavenger receptor class B member 1-like protein); B4U79_10013 (Protein croquemort-like protein); B4U79_16484 (Apolipophorins-like protein); B4U79_09480 (Lysozyme-like protein); B4U79_03869 (Lysosome membrane protein 2-like protein); B4U79_03836 (Vitellogenin domain-containing protein); B4U79_17456 (Apolipophorins-like protein); B4U79_01871 (Lysosome membrane protein 2-like protein); B4U79_17190 (Apolipophorins-like protein)
LDL remodeling, and CD36 family: B4U79_06232 (Lysosome membrane protein 2-like isoform X1); B4U79_05457 (Transferrin-like protein); B4U79_17485 (Apolipophorins-like protein); B4U79_15893 (Platelet glycoprotein 4-like protein); B4U79_02743 (Lysosome membrane protein 2-like protein); B4U79_01847 (Transferrin-like protein); B4U79_05750 (Scavenger receptor class B member 1-like protein); B4U79_12684 (Scavenger receptor class B member 1-like protein); B4U79_16484 (Apolipophorins-like protein); B4U79_09480 (Lysozyme-like protein); B4U79_03869 (Lysosome membrane protein 2-like protein); B4U79_03836 (Vitellogenin domain-containing protein); B4U79_17456 (Apolipophorins-like protein); B4U79_01871 (Lysosome membrane protein 2-like protein); B4U79_17190 (Apolipophorins-like protein)
LDL remodeling, and Transferrin: B4U79_05457 (Transferrin-like protein); B4U79_17485 (Apolipophorins-like protein); B4U79_02743 (Lysosome membrane protein 2-like protein); B4U79_01847 (Transferrin-like protein); B4U79_05750 (Scavenger receptor class B member 1-like protein); B4U79_16484 (Apolipophorins-like protein); B4U79_09480 (Lysozyme-like protein); B4U79_03836 (Vitellogenin domain-containing protein); B4U79_17456 (Apolipophorins-like protein); B4U79_17190 (Apolipophorins-like protein)
LDL remodeling: B4U79_05457 (Transferrin-like protein); B4U79_17485 (Apolipophorins-like protein); B4U79_16484 (Apolipophorins-like protein); B4U79_03836 (Vitellogenin domain-containing protein); B4U79_17190 (Apolipophorins-like protein)
CD36 family: B4U79_15129 (Protein croquemort-like protein); B4U79_15688 (Lysosome membrane protein 2-like protein); B4U79_13181 (Scavenger receptor class B member 1-like protein); B4U79_08965 (Lysosome membrane protein 2-like protein); B4U79_03971 (Scavenger receptor class B member 1-like protein)
MD-2-related lipid-recognition domain, and Vitellinogen, beta-sheet N-terminal: B4U79_14449 (Epididymal secretory protein E1-like protein); B4U79_16234 (Vitellogenin-like protein); B4U79_13054 (Sterol regulatory element-binding protein 1-like protein); B4U79_04170 (Protein NPC2-like protein); B4U79_02687 (Niemann-Pick C1 protein-like protein); B4U79_13604 (Group 2 allergen Sui m 2-like protein); B4U79_17878 (ML domain-containing protein); B4U79_16653 (Epididymal secretory protein E1-like protein); B4U79_16537 (Vitellogenin-1-like protein); B4U79_17315 (ML domain-containing protein); B4U79_04169 (Epididymal secretory protein E1-like protein); B4U79_01237 (Group 2 allergen Sui m 2-like protein); B4U79_13973 (Membrane-bound transcription factor site-1 protease-like protein); B4U79_16995 (Vitellogenin domain-containing protein); B4U79_16883 (Vitellogenin domain-containing protein); B4U79_16697 (Vitellogenin-1-like protein); B4U79_16286 (Apolipophorin-like protein); B4U79_17994 (ML domain-containing protein); B4U79_13123 (Sterol regulatory element-binding protein cleavage-activating protein-)
Mixed, incl. Sterol transport protein NPC2-like, and SREBP signaling pathway: B4U79_14449 (Epididymal secretory protein E1-like protein); B4U79_16234 (Vitellogenin-like protein); B4U79_13054 (Sterol regulatory element-binding protein 1-like protein); B4U79_04170 (Protein NPC2-like protein); B4U79_02687 (Niemann-Pick C1 protein-like protein); B4U79_17878 (ML domain-containing protein); B4U79_16653 (Epididymal secretory protein E1-like protein); B4U79_04169 (Epididymal secretory protein E1-like protein); B4U79_13973 (Membrane-bound transcription factor site-1 protease-like protein); B4U79_16995 (Vitellogenin domain-containing protein); B4U79_16697 (Vitellogenin-1-like protein); B4U79_13123 (Sterol regulatory element-binding protein cleavage-activating protein-)
SREBP signaling pathway, and Domain involved in innate immunity and lipid metabolism.: B4U79_13054 (Sterol regulatory element-binding protein 1-like protein); B4U79_02687 (Niemann-Pick C1 protein-like protein); B4U79_17878 (ML domain-containing protein); B4U79_04169 (Epididymal secretory protein E1-like protein); B4U79_13973 (Membrane-bound transcription factor site-1 protease-like protein); B4U79_13123 (Sterol regulatory element-binding protein cleavage-activating protein-)
Mixed, incl. Tubulin, and Smooth muscle protein/calponin: B4U79_04207 (Tubulin alpha chain); B4U79_04616 (Protein kinase C-like 1); B4U79_19132 (HTH_Tnp_Tc3_2 domain-containing protein); B4U79_02217 (Serine/threonine-protein kinase DCLK1-like protein); B4U79_16111 (Echinoderm microtubule-associated protein-like CG42247); B4U79_02764 (MIP-related peptides-like protein); B4U79_02712 (Serine/threonine-protein kinase PLK4-like protein); B4U79_03841 (Tubulin beta chain); B4U79_15834 (Muscle-specific protein 20-like protein); B4U79_08482 (EGF and SEA domain containing protein-like protein); B4U79_02849 (Putative muscular protein-like protein); B4U79_07673 (Uncharacterized protein); B4U79_07500 (Uncharacterized protein); B4U79_08603 (Uncharacterized protein); B4U79_03044 (Chitinase-like protein 5); B4U79_03488 (Tubulin alpha chain); B4U79_08146 (Calponin-like protein); B4U79_04411 (DUF667 domain-containing protein); B4U79_08026 (CAP-Gly domain-containing linker protein 1-like isoform X5); B4U79_06094 (Cytoskeleton-associated protein 5-like protein); B4U79_11414 (Tubulin beta chain); B4U79_16368 (Centrosomal protein of 290 kDa-like protein); B4U79_06625 (Beta tubulin-like protein); B4U79_03083 (Tankyrase-1-like protein); B4U79_10178 (Tubulin beta chain-like protein); B4U79_05286 (Serine/threonine-protein kinase DCLK1-like protein); B4U79_11323 (Delta-like protein D); B4U79_06540 (Oxidative stress-induced growth inhibitor 2-like protein); B4U79_06536 (Serine/threonine-protein kinase pim-3-like protein); B4U79_01842 (Tubulin beta chain); B4U79_02426 (DUF659 domain-containing protein); B4U79_12189 (MIP-related peptides-like protein); B4U79_03174 (Genetic suppressor element 1-like protein); B4U79_08147 (Calponin-1-like protein); B4U79_15181 (Kinesin-like protein); B4U79_02609 (Tubulin alpha chain); B4U79_12058 (ANK_REP_REGION domain-containing protein); B4U79_13574 (Serine/threonine-protein kinase pim-1-like protein); B4U79_10329 (Tubulin beta chain); B4U79_16522 (Putative leucine-rich repeat-containing protein-like isoform X2); B4U79_16356 (Tonsoku-like protein); B4U79_11615 (Protein kinase domain-containing protein); B4U79_17776 (Metabotropic glutamate receptor 8-like protein); B4U79_02534 (Metabotropic glutamate receptor 3-like protein); B4U79_08988 (Protein sickie-like protein); B4U79_13043 (Echinoderm microtubule-associated protein-like CG42247); B4U79_14171 (EGF and SEA domain containing protein-like protein); B4U79_01772 (Muscle-specific protein 20-like protein); B4U79_12826 (Tubulin beta chain); B4U79_03600 (Serine/threonine-protein kinase 17B-like protein); B4U79_04490 (Chitinase-like protein 5); B4U79_17869 (DUF3668 domain-containing protein-like protein); B4U79_13708 (Microtubule-associated protein RP/EB family member 1-like protein); B4U79_15601 (Muscle-specific protein 20-like protein); B4U79_10418 (Stathmin)
ML domain, and Nutrient reservoir activity: B4U79_13604 (Group 2 allergen Sui m 2-like protein); B4U79_16537 (Vitellogenin-1-like protein); B4U79_17315 (ML domain-containing protein); B4U79_01237 (Group 2 allergen Sui m 2-like protein); B4U79_16286 (Apolipophorin-like protein)
Glycolipid transfer protein (GLTP), and Octanoyltransferase activity: B4U79_14156 (Peroxisomal carnitine O-octanoyltransferase-like protein); B4U79_17516 (Glycolipid transfer protein-like protein); B4U79_17235 (DUF4042 domain-containing protein); B4U79_00898 (Glycolipid transfer protein domain-containing protein 1-like protein); B4U79_00237 (Glycolipid transfer protein domain-containing protein 1-like protein)
Mixed, incl. Tubulin, and Smooth muscle protein/calponin: B4U79_04207 (Tubulin alpha chain); B4U79_04616 (Protein kinase C-like 1); B4U79_19132 (HTH_Tnp_Tc3_2 domain-containing protein); B4U79_02217 (Serine/threonine-protein kinase DCLK1-like protein); B4U79_16111 (Echinoderm microtubule-associated protein-like CG42247); B4U79_02764 (MIP-related peptides-like protein); B4U79_02712 (Serine/threonine-protein kinase PLK4-like protein); B4U79_03841 (Tubulin beta chain); B4U79_15834 (Muscle-specific protein 20-like protein); B4U79_08482 (EGF and SEA domain containing protein-like protein); B4U79_02849 (Putative muscular protein-like protein); B4U79_07673 (Uncharacterized protein); B4U79_07500 (Uncharacterized protein); B4U79_08603 (Uncharacterized protein); B4U79_03044 (Chitinase-like protein 5); B4U79_03488 (Tubulin alpha chain); B4U79_08146 (Calponin-like protein); B4U79_04411 (DUF667 domain-containing protein); B4U79_08026 (CAP-Gly domain-containing linker protein 1-like isoform X5); B4U79_06094 (Cytoskeleton-associated protein 5-like protein); B4U79_11414 (Tubulin beta chain); B4U79_16368 (Centrosomal protein of 290 kDa-like protein); B4U79_06625 (Beta tubulin-like protein); B4U79_10178 (Tubulin beta chain-like protein); B4U79_05286 (Serine/threonine-protein kinase DCLK1-like protein); B4U79_06540 (Oxidative stress-induced growth inhibitor 2-like protein); B4U79_06536 (Serine/threonine-protein kinase pim-3-like protein); B4U79_01842 (Tubulin beta chain); B4U79_02426 (DUF659 domain-containing protein); B4U79_12189 (MIP-related peptides-like protein); B4U79_03174 (Genetic suppressor element 1-like protein); B4U79_08147 (Calponin-1-like protein); B4U79_15181 (Kinesin-like protein); B4U79_02609 (Tubulin alpha chain); B4U79_12058 (ANK_REP_REGION domain-containing protein); B4U79_13574 (Serine/threonine-protein kinase pim-1-like protein); B4U79_10329 (Tubulin beta chain); B4U79_16522 (Putative leucine-rich repeat-containing protein-like isoform X2); B4U79_16356 (Tonsoku-like protein); B4U79_11615 (Protein kinase domain-containing protein); B4U79_17776 (Metabotropic glutamate receptor 8-like protein); B4U79_08988 (Protein sickie-like protein); B4U79_13043 (Echinoderm microtubule-associated protein-like CG42247); B4U79_14171 (EGF and SEA domain containing protein-like protein); B4U79_12826 (Tubulin beta chain); B4U79_03600 (Serine/threonine-protein kinase 17B-like protein); B4U79_17869 (DUF3668 domain-containing protein-like protein); B4U79_13708 (Microtubule-associated protein RP/EB family member 1-like protein); B4U79_15601 (Muscle-specific protein 20-like protein); B4U79_10418 (Stathmin)
Mixed, incl. TRP channels, and Intracellular ligand-gated ion channel activity: B4U79_02863 (Polycystin-2-like protein); B4U79_01407 (Short transient receptor potential channel 4-like protein); B4U79_11644 (Inositol 1:4:5-trisphosphate receptor-like protein); B4U79_11285 (G_PROTEIN_RECEP_F2_4 domain-containing protein); B4U79_14871 (TraB domain-containing protein-like protein); B4U79_16371 (Polycystic kidney disease protein 1-like 2); B4U79_11868 (DUF1057 domain containing protein-like protein); B4U79_11038 (Uncharacterized protein); B4U79_11172 (Inositol 1:4:5-trisphosphate receptor type 3-like protein); B4U79_05909 (Cyclic nucleotide-gated cation channel alpha-3-like protein); B4U79_18142 (Protein ced-11-like protein); B4U79_02294 (Voltage-gated hydrogen channel 1-like protein); B4U79_17615 (TIR domain-containing protein); B4U79_08710 (Cyclic nucleotide-gated cation channel alpha-3-like protein); B4U79_02668 (Coiled-coil domain-containing protein 25-like protein); B4U79_14351 (CDGSH iron-sulfur domain-containing protein 3: mitochondrial-like prot); B4U79_08771 (DUF1057 domain containing protein-like protein); B4U79_03951 (Mitochondrial dicarboxylate carrier-like protein); B4U79_00235 (DUF1057 domain containing protein-like protein); B4U79_02146 (TIR motif-containing protein-like protein); B4U79_02945 (ADP-ribose pyrophosphatase-like protein); B4U79_06893 (TIR domain-containing protein); B4U79_04033 (Stromal interaction molecule-like protein); B4U79_02703 (Transient receptor potential cation channel subfamily A member 1-like ); B4U79_09012 (Transient receptor potential ion channel subfamily C trp-1-like splice); B4U79_02111 (Protein ced-11-like protein); B4U79_15021 (Stromal interaction molecule-like protein); B4U79_05910 (Calcineurin-like protein phosphoesterase); B4U79_01508 (Polycystin-2-like protein); B4U79_01111 (PQQ-like domain containing protein); B4U79_12654 (Mitochondrial 2-oxoglutarate/malate carrier protein-like protein); B4U79_18331 (Uncharacterized protein); B4U79_03386 (TIR domain-containing protein); B4U79_10698 (Transient receptor potential-gamma protein-like protein); B4U79_01492 (TIR domain-containing protein); B4U79_13103 (Protein ced-11-like protein); B4U79_04439 (Short transient receptor potential channel 4-like protein); B4U79_03656 (Uncharacterized protein); B4U79_05749 (Protein ced-11-like protein); B4U79_11610 (Transient receptor potential cation channel subfamily V member 5-like ); B4U79_10703 (TraB domain-containing protein-like protein); B4U79_07970 (TIR motif-containing protein-like protein); B4U79_01798 (DUF1057 domain containing protein-like protein); B4U79_11863 (Short transient receptor potential channel 5-like protein); B4U79_09298 (Neuralized-like protein); B4U79_04517 (ANK_REP_REGION domain-containing protein); B4U79_02331 (OSMotic avoidance abnormal family member-like protein); B4U79_03902 (RCC2-like protein); B4U79_07150 (Regulator of chromosome condensation-like protein); B4U79_01045 (Transient receptor potential cation channel subfamily A member 1-like ); B4U79_07412 (Protein ced-11-like protein); B4U79_14161 (Cyclic nucleotide-binding domain-containing protein); B4U79_06448 (Putative diacylglycerol O-acyltransferase-like protein); B4U79_06313 (Stromal interaction molecule 1-like isoform X2); B4U79_14668 (FIT family protein CG10671-like protein); B4U79_01771 (Polycystic kidney disease protein 1-like protein 2-like protein); B4U79_10167 (Inositol 1:4:5-trisphosphate receptor type 2-like protein); B4U79_05356 (Transient receptor potential ion channel subfamily C trp-like protein); B4U79_08871 (Mucolipin-3-like protein)
TRP channels, and Intracellular ligand-gated ion channel activity: B4U79_02863 (Polycystin-2-like protein); B4U79_01407 (Short transient receptor potential channel 4-like protein); B4U79_11644 (Inositol 1:4:5-trisphosphate receptor-like protein); B4U79_14871 (TraB domain-containing protein-like protein); B4U79_16371 (Polycystic kidney disease protein 1-like 2); B4U79_11172 (Inositol 1:4:5-trisphosphate receptor type 3-like protein); B4U79_05909 (Cyclic nucleotide-gated cation channel alpha-3-like protein); B4U79_18142 (Protein ced-11-like protein); B4U79_02294 (Voltage-gated hydrogen channel 1-like protein); B4U79_08710 (Cyclic nucleotide-gated cation channel alpha-3-like protein); B4U79_02668 (Coiled-coil domain-containing protein 25-like protein); B4U79_14351 (CDGSH iron-sulfur domain-containing protein 3: mitochondrial-like prot); B4U79_03951 (Mitochondrial dicarboxylate carrier-like protein); B4U79_02945 (ADP-ribose pyrophosphatase-like protein); B4U79_04033 (Stromal interaction molecule-like protein); B4U79_02703 (Transient receptor potential cation channel subfamily A member 1-like ); B4U79_09012 (Transient receptor potential ion channel subfamily C trp-1-like splice); B4U79_02111 (Protein ced-11-like protein); B4U79_15021 (Stromal interaction molecule-like protein); B4U79_01508 (Polycystin-2-like protein); B4U79_12654 (Mitochondrial 2-oxoglutarate/malate carrier protein-like protein); B4U79_10698 (Transient receptor potential-gamma protein-like protein); B4U79_13103 (Protein ced-11-like protein); B4U79_04439 (Short transient receptor potential channel 4-like protein); B4U79_03656 (Uncharacterized protein); B4U79_05749 (Protein ced-11-like protein); B4U79_11610 (Transient receptor potential cation channel subfamily V member 5-like ); B4U79_10703 (TraB domain-containing protein-like protein); B4U79_11863 (Short transient receptor potential channel 5-like protein); B4U79_04517 (ANK_REP_REGION domain-containing protein); B4U79_02331 (OSMotic avoidance abnormal family member-like protein); B4U79_03902 (RCC2-like protein); B4U79_07150 (Regulator of chromosome condensation-like protein); B4U79_01045 (Transient receptor potential cation channel subfamily A member 1-like ); B4U79_07412 (Protein ced-11-like protein); B4U79_14161 (Cyclic nucleotide-binding domain-containing protein); B4U79_06313 (Stromal interaction molecule 1-like isoform X2); B4U79_14668 (FIT family protein CG10671-like protein); B4U79_01771 (Polycystic kidney disease protein 1-like protein 2-like protein); B4U79_10167 (Inositol 1:4:5-trisphosphate receptor type 2-like protein); B4U79_05356 (Transient receptor potential ion channel subfamily C trp-like protein); B4U79_08871 (Mucolipin-3-like protein)
TRP channels, and Calcium-release channel activity: B4U79_02863 (Polycystin-2-like protein); B4U79_01407 (Short transient receptor potential channel 4-like protein); B4U79_11644 (Inositol 1:4:5-trisphosphate receptor-like protein); B4U79_16371 (Polycystic kidney disease protein 1-like 2); B4U79_11172 (Inositol 1:4:5-trisphosphate receptor type 3-like protein); B4U79_18142 (Protein ced-11-like protein); B4U79_02668 (Coiled-coil domain-containing protein 25-like protein); B4U79_02945 (ADP-ribose pyrophosphatase-like protein); B4U79_04033 (Stromal interaction molecule-like protein); B4U79_02703 (Transient receptor potential cation channel subfamily A member 1-like ); B4U79_09012 (Transient receptor potential ion channel subfamily C trp-1-like splice); B4U79_02111 (Protein ced-11-like protein); B4U79_15021 (Stromal interaction molecule-like protein); B4U79_01508 (Polycystin-2-like protein); B4U79_10698 (Transient receptor potential-gamma protein-like protein); B4U79_13103 (Protein ced-11-like protein); B4U79_04439 (Short transient receptor potential channel 4-like protein); B4U79_05749 (Protein ced-11-like protein); B4U79_11610 (Transient receptor potential cation channel subfamily V member 5-like ); B4U79_11863 (Short transient receptor potential channel 5-like protein); B4U79_04517 (ANK_REP_REGION domain-containing protein); B4U79_02331 (OSMotic avoidance abnormal family member-like protein); B4U79_01045 (Transient receptor potential cation channel subfamily A member 1-like ); B4U79_07412 (Protein ced-11-like protein); B4U79_06313 (Stromal interaction molecule 1-like isoform X2); B4U79_01771 (Polycystic kidney disease protein 1-like protein 2-like protein); B4U79_10167 (Inositol 1:4:5-trisphosphate receptor type 2-like protein); B4U79_05356 (Transient receptor potential ion channel subfamily C trp-like protein); B4U79_08871 (Mucolipin-3-like protein)
TRP channels, and Calcium-release channel activity: B4U79_01407 (Short transient receptor potential channel 4-like protein); B4U79_11644 (Inositol 1:4:5-trisphosphate receptor-like protein); B4U79_11172 (Inositol 1:4:5-trisphosphate receptor type 3-like protein); B4U79_18142 (Protein ced-11-like protein); B4U79_02945 (ADP-ribose pyrophosphatase-like protein); B4U79_04033 (Stromal interaction molecule-like protein); B4U79_02703 (Transient receptor potential cation channel subfamily A member 1-like ); B4U79_09012 (Transient receptor potential ion channel subfamily C trp-1-like splice); B4U79_02111 (Protein ced-11-like protein); B4U79_15021 (Stromal interaction molecule-like protein); B4U79_10698 (Transient receptor potential-gamma protein-like protein); B4U79_13103 (Protein ced-11-like protein); B4U79_04439 (Short transient receptor potential channel 4-like protein); B4U79_05749 (Protein ced-11-like protein); B4U79_11610 (Transient receptor potential cation channel subfamily V member 5-like ); B4U79_11863 (Short transient receptor potential channel 5-like protein); B4U79_04517 (ANK_REP_REGION domain-containing protein); B4U79_02331 (OSMotic avoidance abnormal family member-like protein); B4U79_01045 (Transient receptor potential cation channel subfamily A member 1-like ); B4U79_07412 (Protein ced-11-like protein); B4U79_06313 (Stromal interaction molecule 1-like isoform X2); B4U79_10167 (Inositol 1:4:5-trisphosphate receptor type 2-like protein); B4U79_05356 (Transient receptor potential ion channel subfamily C trp-like protein); B4U79_08871 (Mucolipin-3-like protein)
